# Cytoskeleton organisation > endoplasmic reticulum-cytoskeleton-plasma membrane interface

Organism: Quercus lobata
Source: MapMan bin assignment (PLAZA 5.0)

Cytoskeleton organisation > endoplasmic reticulum-cytoskeleton-plasma membrane interface > contact site protein (VAP27) (6):
- LOC115970706 (Plant VAMP (vesicle-associated membrane protein) family protein)
- LOC115987543 (Plant VAMP (vesicle-associated membrane protein) family protein)
- QL06p007280
- QL12p012379
- VAP27-1 (vesicle associated protein)
- VAP27-2 (vamp/synaptobrevin-associated protein 27-2)

Cytoskeleton organisation > endoplasmic reticulum-cytoskeleton-plasma membrane interface > actin-binding protein (NET3) (1):
LOC115972580

Identifier: 20.7
Parent bin: Cytoskeleton organisation
Child terms with annotated genes: Cytoskeleton organisation > endoplasmic reticulum-cytoskeleton-plasma membrane interface > contact site protein (VAP27) (6); Cytoskeleton organisation > endoplasmic reticulum-cytoskeleton-plasma membrane interface > actin-binding protein (NET3) (1)
